Organism: Paeniglutamicibacter Y32M11, genome GCF_019285735.1 (Actinomycetota); 6 of 16 orthologous groups of one pathway present.

- RpoA, DNA-directed RNA polymerase, alpha subunit/40 kD subunit (COG0202): KUF55_RS12205 (WP_132358639.1, 335 aa)
- RpoB, DNA-directed RNA polymerase, beta subunit/140 kD subunit (COG0085): KUF55_RS12385 (WP_218816802.1, 1168 aa)
- RpoC, DNA-directed RNA polymerase, beta' subunit/160 kD subunit (COG0086): KUF55_RS12380 (WP_132358698.1, 1297 aa)
- RpoD, DNA-directed RNA polymerase, sigma subunit (sigma70/sigma32) (COG0568): KUF55_RS06775 (WP_132364886.1, 408 aa)
- RpoE, DNA-directed RNA polymerase specialized sigma subunit, sigma24 family (COG1595): KUF55_RS03140 (WP_132362233.1, 163 aa), KUF55_RS03295 (WP_168152133.1, 193 aa), KUF55_RS06010 (WP_218818296.1, 172 aa), KUF55_RS11480 (WP_168151470.1, 217 aa), KUF55_RS11770 (WP_218816750.1, 204 aa), KUF55_RS15105 (WP_218817131.1, 194 aa)
- RpoZ, DNA-directed RNA polymerase, subunit K/omega (COG1758): KUF55_RS08490 (WP_132363717.1, 87 aa)
Not found in this genome: RpoE (COG3343), RpoEps (COG5503), RpoF (COG1460), RpoN (COG1508), FliA (COG1191), RPB5 (COG2012), RPB7 (COG1095), RPB9 (COG1594), RPB11 (COG1761), RPC10 (COG1996)

Pathway or system: RNA polymerase.
